Organism: Schrenkiella parvula
Source: MapMan bin assignment (PLAZA 5.0)

Genes assigned to this bin (1):
- Sp3g00620

MapMan bin: Photosynthesis > photophosphorylation > chlororespiration > NADH dehydrogenase-like (NDH) complex > lumen subcomplex L > component PnsL3/PQL2
Identifier: 1.1.8.1.4.3
Parent bin: Photosynthesis > photophosphorylation > chlororespiration > NADH dehydrogenase-like (NDH) complex > lumen subcomplex L
